# Folate biosynthesis - Paracoccus albus
KEGG pathway pals00790
Organism: Paracoccus albus (Prokaryotes > Bacteria > Alphaproteobacteria > Paracoccus)
Projected from a reference pathway through KEGG orthologs, so not all of it need apply to this organism.
Only part of this genome's gene assignments is listed here.
Class: Metabolism > Metabolism of cofactors and vitamins

Tetrahydrofolate biosynthesis, GTP => THF (module M00126, partly present):
1. GTP => Formamidopyrimidine nucleoside triphosphate. GTP + H2O <=> Formamidopyrimidine nucleoside triphosphate (R00428, EC 3.5.4.16). Catalysed by GTP cyclohydrolase IB: folE2 (PAF20_02095).
2. Formamidopyrimidine nucleoside triphosphate => 2,5-Diaminopyrimidine nucleoside triphosphate. Formamidopyrimidine nucleoside triphosphate + H2O <=> 2,5-Diaminopyrimidine nucleoside triphosphate + Formate (R05046, EC 3.5.4.16). Catalysed by GTP cyclohydrolase IB: folE2.
3. 2,5-Diaminopyrimidine nucleoside triphosphate <=> 2,5-Diamino-6-(5'-triphosphoryl-3',4'-trihydroxy-2'-oxopentyl)-amino-4-oxopyrimidine (R05048, EC 3.5.4.16). Catalysed by GTP cyclohydrolase IB: folE2.
4. 2,5-Diamino-6-(5'-triphosphoryl-3',4'-trihydroxy-2'-oxopentyl)-amino-4-oxopyrimidine => 7,8-Dihydroneopterin 3'-triphosphate. 7,8-Dihydroneopterin 3'-triphosphate + H2O <=> 2,5-Diamino-6-(5'-triphosphoryl-3',4'-trihydroxy-2'-oxopentyl)-amino-4-oxopyrimidine (R04639, EC 3.5.4.16). Catalysed by GTP cyclohydrolase IB: folE2.
5. 7,8-Dihydroneopterin 3'-triphosphate => Dihydroneopterin phosphate. Reaction R04638.
6. Dihydroneopterin phosphate => 7,8-Dihydroneopterin. Reaction R04621.
Alternative to steps 5-6: 7,8-Dihydroneopterin 3'-triphosphate => 7,8-Dihydroneopterin. 7,8-Dihydroneopterin 3'-triphosphate + 3 H2O <=> 7,8-Dihydroneopterin + 3 Orthophosphate (R04620, EC 3.1.3.1). Catalysed by alkaline phosphatase: PAF20_13440.
7. 7,8-Dihydroneopterin => 6-(Hydroxymethyl)-7,8-dihydropterin. 7,8-Dihydroneopterin <=> Glycolaldehyde + 6-(Hydroxymethyl)-7,8-dihydropterin (R03504, EC 4.1.2.25). Catalysed by 7,8-dihydroneopterin aldolase/epimerase/oxygenase: PAF20_11325.
8. 6-(Hydroxymethyl)-7,8-dihydropterin => 6-Hydroxymethyl-7,8-dihydropterin diphosphate. ATP + 6-(Hydroxymethyl)-7,8-dihydropterin <=> AMP + 6-Hydroxymethyl-7,8-dihydropterin diphosphate (R03503, EC 2.7.6.3). Catalysed by 2-amino-4-hydroxy-6-hydroxymethyldihydropteridine diphosphokinase: folK (PAF20_03695).
9. From the product of step 7: 6-(Hydroxymethyl)-7,8-dihydropterin => Dihydropteroate. 6-(Hydroxymethyl)-7,8-dihydropterin + 4-Aminobenzoate <=> Dihydropteroate + H2O (R03066, EC 2.5.1.15). Catalysed by dihydropteroate synthase: folP (PAF20_11320).
10. From the product of step 8: 6-Hydroxymethyl-7,8-dihydropterin diphosphate => Dihydropteroate. 6-Hydroxymethyl-7,8-dihydropterin diphosphate + 4-Aminobenzoate <=> Diphosphate + Dihydropteroate (R03067, EC 2.5.1.15). Catalysed by dihydropteroate synthase: folP.
11. Dihydropteroate => Dihydrofolate. Reaction R02237.
12. Dihydrofolate <=> Tetrahydrofolate. Reaction R00936 or R00939.

Further reactions:
GTP => 2,5-Diamino-6-(5-phospho-D-ribosylamino)pyrimidin-4(3H)-one. GTP + 4 H2O <=> Formate + 2,5-Diamino-6-(5-phospho-D-ribosylamino)pyrimidin-4(3H)-one + 2 Orthophosphate (R00425, EC 3.5.4.25). Catalysed by GTP cyclohydrolase II: ribA (PAF20_16325); 3,4-dihydroxy 2-butanone 4-phosphate synthase / GTP cyclohydrolase II: ribB (PAF20_05460).
7-Cyano-7-carbaguanine => 7-Aminomethyl-7-carbaguanine. 7-Aminomethyl-7-carbaguanine + 2 NADP+ <=> 7-Cyano-7-carbaguanine + 2 NADPH + 2 H+ (R07605, EC 1.7.1.13). Catalysed by 7-cyano-7-deazaguanine reductase: queF (PAF20_01045).
GTP => (8S)-3',8-Cyclo-7,8-dihydroguanosine 5'-triphosphate. GTP + S-Adenosyl-L-methionine + Reduced acceptor <=> (8S)-3',8-Cyclo-7,8-dihydroguanosine 5'-triphosphate + 5'-Deoxyadenosine + L-Methionine + Acceptor (R09394, EC 4.1.99.22). Catalysed by GTP 3',8-cyclase: moaA (PAF20_00125).
(8S)-3',8-Cyclo-7,8-dihydroguanosine 5'-triphosphate => Precursor Z. (8S)-3',8-Cyclo-7,8-dihydroguanosine 5'-triphosphate + H2O <=> Precursor Z + Diphosphate (R11372, EC 4.6.1.17). Catalysed by cyclic pyranopterin monophosphate synthase: moaC (PAF20_09425).
Molybdopterin => Adenylated molybdopterin. ATP + Molybdopterin <=> Diphosphate + Adenylated molybdopterin (R09726, EC 2.7.7.75). Catalysed by molybdopterin adenylyltransferase: mog (PAF20_15830).
7,8-Dihydroneopterin => 7,8-Dihydroxanthopterin. 7,8-Dihydroneopterin + Oxygen <=> 7,8-Dihydroxanthopterin + Formate + Glycolaldehyde (R11037, EC 1.13.11.81). Catalysed by 7,8-dihydroneopterin aldolase/epimerase/oxygenase: PAF20_11325.
7,8-Dihydroneopterin <=> 7,8-Dihydromonapterin (R11073, EC 5.1.99.8). Catalysed by 7,8-dihydroneopterin aldolase/epimerase/oxygenase: PAF20_11325.
4a-Hydroxytetrahydrobiopterin => Dihydrobiopterin. 4a-Hydroxytetrahydrobiopterin <=> Dihydrobiopterin + H2O (R04734, EC 4.2.1.96). Catalysed by 4a-hydroxytetrahydrobiopterin dehydratase: PAF20_13625.
Molybdoenzyme molybdenum cofactor => Guanylyl molybdenum cofactor. Molybdoenzyme molybdenum cofactor + GTP <=> Guanylyl molybdenum cofactor + Diphosphate (R11581, EC 2.7.7.77). Catalysed by molybdenum cofactor guanylyltransferase: mobA (PAF20_02725).
